A KEGG organism pathway
Organism: Cryptococcus neoformans var. grubii H99 (Eukaryotes > Fungi > Basidiomycetes > Tremellomycetes)
Genes are placed on KEGG's reference pathway by orthology. The organism may not use every step.

Reaction sequence 1
(1) L-Serine + L-Homocysteine => L-Cystathionine. L-Serine + L-Homocysteine <=> L-Cystathionine + H2O (R01290, EC 4.2.1.22). Catalysed by cystathionine beta-synthase: CNAG_00637.
(2) L-Cystathionine <=> L-Cysteine. L-Cystathionine + H2O <=> L-Cysteine + Ammonia + 2-Oxobutanoate (R01001, EC 4.4.1.1). Catalysed by cystathionine gamma-lyase: CNAG_06448.

Reaction sequence 2 (genes listed for only part of it)
(1) L-Methionine => S-Adenosyl-L-methionine. Orthophosphate + Diphosphate + S-Adenosyl-L-methionine <=> ATP + L-Methionine + H2O (R00177, EC 2.5.1.6). Catalysed by S-adenosylmethionine synthetase: CNAG_00418, CNAG_03725.
(2) S-Adenosyl-L-methionine => S-Adenosylmethioninamine. S-Adenosyl-L-methionine + H+ <=> S-Adenosylmethioninamine + CO2 (R00178, EC 4.1.1.50). Catalysed by S-adenosylmethionine decarboxylase: CNAG_00021.
(3) S-Adenosylmethioninamine => 5'-Methylthioadenosine. S-Adenosylmethioninamine + Putrescine <=> 5'-Methylthioadenosine + Spermidine (R01920, EC 2.5.1.16). Catalysed by spermidine synthase / saccharopine dehydrogenase (NADP+, L-glutamate-forming): CNAG_03476.
(4) 5'-Methylthioadenosine => 5-Methylthio-D-ribose. Reaction R01401. No gene is listed for this step.
(5) 5-Methylthio-D-ribose => S-Methyl-5-thio-D-ribose 1-phosphate. Reaction R04143. No gene is listed for this step.
  Alternative to steps 4-5: 5'-Methylthioadenosine => S-Methyl-5-thio-D-ribose 1-phosphate. 5'-Methylthioadenosine + Orthophosphate <=> Adenine + S-Methyl-5-thio-D-ribose 1-phosphate (R01402, EC 2.4.2.28). Catalysed by 5'-methylthioadenosine phosphorylase: CNAG_00165.
(6) S-Methyl-5-thio-D-ribose 1-phosphate <=> S-Methyl-5-thio-D-ribulose 1-phosphate (R04420, EC 5.3.1.23). Catalysed by methylthioribose-1-phosphate isomerase: CNAG_04136.
(7) S-Methyl-5-thio-D-ribulose 1-phosphate => 2,3-Diketo-5-methylthiopentyl-1-phosphate. S-Methyl-5-thio-D-ribulose 1-phosphate <=> 2,3-Diketo-5-methylthiopentyl-1-phosphate + H2O (R07392, EC 4.2.1.109). Catalysed by methylthioribulose-1-phosphate dehydratase: CNAG_05584.
(8) 2,3-Diketo-5-methylthiopentyl-1-phosphate => 2-Hydroxy-3-keto-5-methylthiopentenyl-1-phosphate. Reaction R07393. No gene is listed for this step.
(9) 2-Hydroxy-3-keto-5-methylthiopentenyl-1-phosphate => 1,2-Dihydroxy-5-(methylthio)pent-1-en-3-one. Reaction R07394. No gene is listed for this step.
(10) 1,2-Dihydroxy-5-(methylthio)pent-1-en-3-one => 4-Methylthio-2-oxobutanoic acid. 1,2-Dihydroxy-5-(methylthio)pent-1-en-3-one + Oxygen <=> 4-Methylthio-2-oxobutanoic acid + Formate (R07364, EC 1.13.11.54). Catalysed by 1,2-dihydroxy-3-keto-5-methylthiopentene dioxygenase: CNAG_05273.
(11) 4-Methylthio-2-oxobutanoic acid => L-Methionine. 4-Methylthio-2-oxobutanoic acid + L-Glutamate <=> L-Methionine + 2-Oxoglutarate (R07396, EC 2.6.1.5). Catalysed by tyrosine aminotransferase: CNAG_05676.

Reaction sequence 3 (genes listed for only part of it)
(1) L-Aspartate => 4-Phospho-L-aspartate. ATP + L-Aspartate <=> ADP + 4-Phospho-L-aspartate (R00480, EC 2.7.2.4). Catalysed by aspartate kinase: CNAG_04347.
(2) 4-Phospho-L-aspartate => L-Aspartate 4-semialdehyde. L-Aspartate 4-semialdehyde + Orthophosphate + NADP+ <=> 4-Phospho-L-aspartate + NADPH + H+ (R02291, EC 1.2.1.11). Catalysed by aspartate-semialdehyde dehydrogenase: CNAG_00256.
(3) L-Aspartate 4-semialdehyde <=> L-Homoserine. L-Homoserine + NAD+ <=> L-Aspartate 4-semialdehyde + NADH + H+ (R01773, EC 1.1.1.3). Catalysed by homoserine dehydrogenase: CNAG_04776. Alternatively: L-Homoserine + NADP+ <=> L-Aspartate 4-semialdehyde + NADPH + H+ (R01775, EC 1.1.1.3). Catalysed by homoserine dehydrogenase: CNAG_04776.
(4) L-Homoserine <=> O-Succinyl-L-homoserine. Succinyl-CoA + L-Homoserine <=> CoA + O-Succinyl-L-homoserine (R01777, EC 2.3.1.46). Catalysed by homoserine O-acetyltransferase/O-succinyltransferase: CNAG_05122.
(5) O-Succinyl-L-homoserine => L-Cystathionine. O-Succinyl-L-homoserine + L-Cysteine <=> L-Cystathionine + Succinate (R03260, EC 2.5.1.48). Catalysed by cystathionine gamma-synthase: CNAG_01609.
(6) From the product of step 3: L-Homoserine => O-Phospho-L-homoserine. ATP + L-Homoserine <=> ADP + O-Phospho-L-homoserine (R01771, EC 2.7.1.39). Catalysed by homoserine kinase: CNAG_04156.
(7) O-Phospho-L-homoserine => L-Cystathionine. Reaction R13363. No gene is listed for this step.
(8) L-Cystathionine => L-Homocysteine. Reaction R01286. No gene is listed for this step.
(9) L-Homocysteine => L-Methionine. 5-Methyltetrahydropteroyltri-L-glutamate + L-Homocysteine <=> Tetrahydropteroyltri-L-glutamate + L-Methionine (R04405, EC 2.1.1.14). Catalysed by 5-methyltetrahydropteroyltriglutamate--homocysteine methyltransferase: CNAG_01890.

Further reactions
  S-Adenosyl-L-homocysteine => L-Homocysteine. S-Adenosyl-L-homocysteine + H2O <=> Adenosine + L-Homocysteine (R00192, EC 3.13.2.1). Catalysed by adenosylhomocysteinase: CNAG_00886.
  S-Adenosyl-L-methionine => 1-Aminocyclopropane-1-carboxylate. S-Adenosyl-L-methionine <=> 1-Aminocyclopropane-1-carboxylate + 5'-Methylthioadenosine (R00179, EC 4.4.1.14). Catalysed by 1-aminocyclopropane-1-carboxylate synthase: CNAG_01865.
  O-Acetyl-L-serine + Hydrogen sulfide => L-Cysteine. O-Acetyl-L-serine + Hydrogen sulfide <=> L-Cysteine + Acetate (R00897, EC 2.5.1.47). Catalysed by cysteine synthase: CNAG_05028, CNAG_05611.
  1,2-Dihydroxy-5-(methylthio)pent-1-en-3-one => 3-(Methylthio)propanoate. 1,2-Dihydroxy-5-(methylthio)pent-1-en-3-one + Oxygen <=> 3-(Methylthio)propanoate + Formate + CO (R07363, EC 1.13.11.53). Catalysed by 1,2-dihydroxy-3-keto-5-methylthiopentene dioxygenase: CNAG_05273.
  L-Homocysteine => L-Methionine. S-Methyl-L-methionine + L-Homocysteine <=> 2 L-Methionine (R11063, EC 2.1.1.10). Catalysed by homocysteine S-methyltransferase: CNAG_04826.
  L-Homoserine => O-Acetyl-L-homoserine. Acetyl-CoA + L-Homoserine <=> CoA + O-Acetyl-L-homoserine (R01776, EC 2.3.1.31). Catalysed by homoserine O-acetyltransferase/O-succinyltransferase: CNAG_05122.
  O-Acetyl-L-homoserine => L-Homocysteine. O-Acetyl-L-homoserine + Thiosulfate + Thioredoxin + H+ <=> L-Homocysteine + Sulfite + Thioredoxin disulfide + Acetate (R02026). Catalysed by cystathionine gamma-synthase: CNAG_01609.
  O-Acetyl-L-homoserine => L-Cystathionine. O-Acetyl-L-homoserine + L-Cysteine <=> L-Cystathionine + Acetate (R03217, EC 2.5.1.48). Catalysed by cystathionine gamma-synthase: CNAG_01609.
  O-Succinyl-L-homoserine => 2-Oxobutanoate. O-Succinyl-L-homoserine + H2O <=> 2-Oxobutanoate + Succinate + Ammonia (R00999, EC 2.5.1.48). Catalysed by cystathionine gamma-synthase: CNAG_01609.
  2-Oxobutanoate <=> (S)-2-Aminobutanoate. (S)-2-Aminobutanoate + 2-Oxoglutarate <=> 2-Oxobutanoate + L-Glutamate (R10991, EC 2.6.1.42). Catalysed by branched-chain amino acid aminotransferase: CNAG_06370, CNAG_05664.
  (S)-2-Aminobutanoate => gamma-L-Glutamyl-L-2-aminobutyrate. ATP + L-Glutamate + (S)-2-Aminobutanoate <=> ADP + Orthophosphate + gamma-L-Glutamyl-L-2-aminobutyrate (R10993, EC 6.3.2.2). Catalysed by glutamate---cysteine ligase catalytic subunit: CNAG_06300.
  gamma-L-Glutamyl-L-2-aminobutyrate => Ophthalmate. ATP + gamma-L-Glutamyl-L-2-aminobutyrate + Glycine <=> ADP + Orthophosphate + Ophthalmate (R10994, EC 6.3.2.3). Catalysed by glutathione synthase: CNAG_04647.
  O-Succinyl-L-homoserine => L-Homocysteine. O-Succinyl-L-homoserine + Hydrogen sulfide <=> L-Homocysteine + Succinate (R01288, EC 2.5.1.48). Catalysed by cystathionine gamma-synthase: CNAG_01609.
  L-Cysteine <=> Pyruvate. L-Cysteine + H2O <=> Hydrogen sulfide + Pyruvate + Ammonia (R00782, EC 4.4.1.1). Catalysed by cystathionine gamma-lyase: CNAG_06448.
  3-Sulfino-L-alanine => 3-Sulfinylpyruvate. 3-Sulfino-L-alanine + 2-Oxoglutarate <=> 3-Sulfinylpyruvate + L-Glutamate (R02619, EC 2.6.1.1). Catalysed by aspartate aminotransferase, mitochondrial: CNAG_06088, CNAG_06026.
  Mercaptopyruvate => Pyruvate. Mercaptopyruvate + Thioredoxin <=> Hydrogen sulfide + Pyruvate + Thioredoxin disulfide (R03105, EC 2.8.1.2). Catalysed by thiosulfate/3-mercaptopyruvate sulfurtransferase: CNAG_01252.
  L-Cysteine <=> Mercaptopyruvate. L-Cysteine + 2-Oxoglutarate <=> Mercaptopyruvate + Glutamate (R00896, EC 2.6.1.1). Catalysed by aspartate aminotransferase, mitochondrial: CNAG_06088, CNAG_06026.
  L-Cysteate <=> 3-Sulfopyruvate. L-Cysteate + 2-Oxoglutarate <=> 3-Sulfopyruvate + L-Glutamate (R02433, EC 2.6.1.1). Catalysed by aspartate aminotransferase, mitochondrial: CNAG_06088, CNAG_06026.
  L-Cystine => Thiocysteine. L-Cystine + H2O <=> Pyruvate + Ammonia + Thiocysteine (R02408, EC 4.4.1.1). Catalysed by cystathionine gamma-lyase: CNAG_06448.
  L-Serine => Dehydroalanine. L-Serine <=> Dehydroalanine + H2O (R00590, EC 4.3.1.17). Catalysed by L-serine/L-threonine ammonia-lyase: CNAG_06913, CNAG_02307.
  O-Phospho-L-serine <=> 3-Phosphonooxypyruvate. O-Phospho-L-serine + 2-Oxoglutarate <=> 3-Phosphonooxypyruvate + L-Glutamate (R04173, EC 2.6.1.52). Catalysed by phosphoserine aminotransferase: CNAG_05398.
  3-Phosphonooxypyruvate <=> 3-Phospho-D-glycerate. 3-Phospho-D-glycerate + NAD+ <=> 3-Phosphonooxypyruvate + NADH + H+ (R01513, EC 1.1.1.95). Catalysed by D-3-phosphoglycerate dehydrogenase / 2-oxoglutarate reductase: CNAG_00774.
  O-Phospho-L-serine => L-Cysteine. O-Phospho-L-serine + Hydrogen sulfide <=> L-Cysteine + Orthophosphate (R07274, EC 2.5.1.47). Catalysed by cysteine synthase: CNAG_05028, CNAG_05611.
  L-Methionine S-oxide => L-Methionine. L-Methionine + Thioredoxin disulfide + H2O <=> L-Methionine S-oxide + Thioredoxin (R02025, EC 1.8.4.14). Catalysed by L-methionine (R)-S-oxide reductase: CNAG_06385.
  (2R)-3-Sulfolactate <=> 3-Sulfopyruvate. (2R)-3-Sulfolactate + NAD+ <=> 3-Sulfopyruvate + NADH + H+ (R07136, EC 1.1.1.37). Catalysed by malate dehydrogenase: CNAG_03266, CNAG_03225.

Other genes on the map
  CNAG_03808: aromatic amino acid aminotransferase I [K00838; EC 2.6.1.57, 2.6.1.39, 2.6.1.27, 2.6.1.5]
  CNAG_03828: aromatic amino acid aminotransferase I [K00838; EC 2.6.1.57, 2.6.1.39, 2.6.1.27, 2.6.1.5]
  CNAG_06555: aromatic amino acid aminotransferase I [K00838; EC 2.6.1.57, 2.6.1.39, 2.6.1.27, 2.6.1.5]

Compounds on the reference map, across all species
S-Adenosyl-L-methionine; S-Adenosyl-L-homocysteine; Pyruvate; L-Alanine; L-Aspartate; Glutathione; Sulfate; L-Serine; L-Methionine; Sulfite; L-Cysteine; 2-Oxobutanoate; L-Homocysteine; 5'-Methylthioadenosine; 3-Phospho-D-glycerate; L-Homoserine; Hydrogen sulfide; Methanethiol; L-Aspartate 4-semialdehyde; L-Cystine; L-Cysteate; 3-Sulfino-L-alanine; D-Cysteine; Mercaptopyruvate; O-Acetyl-L-serine; O-Phospho-L-serine; O-Acetyl-L-homoserine; O-Succinyl-L-homoserine; S-Adenosylmethioninamine; 4-Methylthio-2-oxobutanoic acid; 1-Aminocyclopropane-1-carboxylate; L-Homocystine; Thiocysteine; Dehydroalanine; L-Cystathionine; (S)-2-Aminobutanoate; L-Methionine S-oxide; 4-Phospho-L-aspartate; 5-Methylthio-D-ribose; N-Formylmethionine; 3-Phosphonooxypyruvate; S-Inosyl-L-homocysteine; S-Ribosyl-L-homocysteine; S-Methyl-5-thio-D-ribose 1-phosphate; S-Methyl-5-thio-D-ribulose 1-phosphate; Nicotianamine; Aminoacyl-L-methionine; S-Glutathionyl-L-cysteine; 3-Sulfinylpyruvate; 3-Sulfopyruvate; 3-Mercaptolactate; S-Sulfo-L-cysteine; Ethylene; 3-(Methylthio)propanoate; Sulfur dioxide; 1-Deoxy-D-xylulose 5-phosphate; HSO3-; (S)-3-Sulfolactate; (2R)-3-Sulfolactate; 1,2-Dihydroxy-5-(methylthio)pent-1-en-3-one; 2,3-Diketo-5-methylthiopentyl-1-phosphate; 2-Hydroxy-3-keto-5-methylthiopentenyl-1-phosphate; N-Acyl-L-homoserine lactone; 5'-S-Methyl-5'-thioinosine; gamma-L-Glutamyl-L-2-aminobutyrate; Ophthalmate; S-Methyl-1-thio-D-xylulose 5-phosphate

This pathway is Cysteine and methionine metabolism - Cryptococcus neoformans var. grubii H99.
KEGG pathway cng00270
Class: Metabolism > Amino acid metabolism

Cysteine and methionine are sulfur-containing amino acids. Cysteine is synthesized from serine through different pathways in different organism groups. In bacteria and plants, cysteine is converted from serine (via acetylserine) by transfer of hydrogen sulfide. In animals, methionine-derived homocysteine is used as sulfur source and its condensation product with serine (cystathionine) is converted to cysteine. Cysteine is metabolized to pyruvate in multiple routes. Methionine is an essential amino acid, which animals cannot synthesize. In bacteria and plants, methionine is synthesized from aspartate. S-Adenosylmethionine (SAM), synthesized from methionine and ATP, is a methyl group donor in many important transfer reactions including DNA methylation for regulation of gene expression. SAM may also be used to regenerate methionine in the methionine salvage pathway.

Modules complete in this genome
  Cysteine biosynthesis, homocysteine + serine => cysteine (M00338)

Related pathways
  Glycolysis / Gluconeogenesis; Alanine, aspartate and glutamate metabolism; Glycine, serine and threonine metabolism; Valine, leucine and isoleucine biosynthesis; Taurine and hypotaurine metabolism; Glutathione metabolism; Pyruvate metabolism; Propanoate metabolism; Pantothenate and CoA biosynthesis; Terpenoid backbone biosynthesis; Sulfur metabolism
